Organism: Thermocatellispora tengchongensis. Proteins placed by automatic annotation (unreviewed entries).

Sub-pathway: D-xylulose 5-phosphate from L-arabinose (bacterial route)
Step 1 of 3: L-arabinose isomerase (EC 5.3.1.4). Genes: araA (HNP84_006859, A0A840PJ31)
  beta-L-arabinopyranose = L-ribulose [RHEA:14821]
Step 2 of 3: ribulokinase (EC 2.7.1.16). Genes: araB (HNP84_006861, A0A840PDP3)
  L-ribulose + ATP = L-ribulose 5-phosphate + ADP + H(+) [RHEA:22072]
  D-ribulose + ATP = D-ribulose 5-phosphate + ADP + H(+) [RHEA:17601]

Pathway: L-arabinose degradation via L-ribulose (carbohydrate degradation) in Thermocatellispora tengchongensis.
